Chondroitin / heparan sulfate biosynthesis in Ailuropoda melanoleuca
Subsystem of 9646 (GEMsforTrophicLevels), a genome-scale metabolic model of Ailuropoda melanoleuca. It holds 45 reactions and 44 genes.

1. HMR_7200, EC 2.4.2.26
   [protein]-L-serine + UDP-xylose => H+ + UDP + Xyl-L-Ser-[protein]  (endoplasmic reticulum)
   Genes: ENSAMEG00000011099 or XYLT2

2. HMR_7202, EC 2.4.1.133
   UDP-galactose + Xyl-L-Ser-[protein] => Gal-Xyl-L-Ser-[protein] + H+ + UDP  (Golgi apparatus)
   Genes: B4GALT7 or LOC117800749

3. HMR_7203, EC 2.4.1.134
   Gal-Xyl-L-Ser-[protein] + UDP-galactose => Gal2-Xyl-L-Ser-[protein] + H+ + UDP  (Golgi apparatus)
   Genes: B3GALT6

4. HMR_7205, EC 2.4.1.135
   Gal2-Xyl-L-Ser-[protein] + UDP-glucuronate => 3-beta-D-glucuronosyl-3-beta-D-galactosyl-4-beta-D-galactosyl-O-beta-D-xylosylprotein + H+ + UDP  (Golgi apparatus)
   Genes: B3GAT3 or B3GAT1 or B3GAT2

5. HMR_7206, EC 2.4.1.174
   3-beta-D-glucuronosyl-3-beta-D-galactosyl-4-beta-D-galactosyl-O-beta-D-xylosylprotein + UDP-N-acetyl-D-galactosamine => chondroitin sulfate precursor (GalNAc-GlcA-(Gal)2-Xyl-L-Ser (protein)) + H+ + UDP  (Golgi apparatus)
   Genes: CSGALNACT1 or CSGALNACT2

6. HMR_7491, EC 2.8.2.5, 2.8.2.35
   chondroitin sulfate precursor (GalNAc-GlcA-(Gal)2-Xyl-L-Ser (protein)) + 2 PAPS => chondroitin sulfate A (GalNAc4S-GlcA), B (IdoA2S-GalNAc4S), and E (GalNAc4,6diS-GlcA), precursor 1 + 2 H+ + 2 PAP  (Golgi apparatus)
   Genes: CHST11 or CHST12 or ENSAMEG00000029947

7. HMR_7492, EC 2.8.2.17
   chondroitin sulfate A (GalNAc4S-GlcA), B (IdoA2S-GalNAc4S), and E (GalNAc4,6diS-GlcA), precursor 1 + 2 PAPS => chondroitin sulfate E (GalNAc4,6diS-GlcA), precursor 2 + 2 H+ + 2 PAP  (Golgi apparatus)
   Genes: LOC117800561 or CHST7

8. HMR_7493, EC 2.4.1.175, 2.4.1.226
   chondroitin sulfate E (GalNAc4,6diS-GlcA), precursor 2 + UDP-glucuronate => chondroitin sulfate E (GalNAc4,6diS-GlcA), precursor 3 + H+ + UDP  (Golgi apparatus)
   Genes: CHPF2 or CHSY1 or CHPF or CHSY3

9. HMR_7494, EC 2.4.1.226
   chondroitin sulfate E (GalNAc4,6diS-GlcA), precursor 3 + UDP-N-acetylglucosamine => chondroitin sulfate E (GalNAc4,6diS-GlcA), precursor 4 + H+ + UDP  (Golgi apparatus)
   Genes: CSGALNACT1 or CHSY1 or CHPF or CSGALNACT2 or CHSY3

10. HMR_7551
   chondroitin sulfate E (GalNAc4,6diS-GlcA), precursor 4 + PAPS => chondroitin sulfate E (GalNAc4,6diS-GlcA), precursor 5a + H+ + PAP  (Golgi apparatus)
   Genes: CHST11 or CHST12 or ENSAMEG00000029947

11. HMR_7553, EC 2.8.2.17
   chondroitin sulfate E (GalNAc4,6diS-GlcA), precursor 5a + PAPS => chondroitin sulfate E (GalNAc4,6diS-GlcA) proteoglycan + H+ + PAP  (Golgi apparatus)
   Genes: LOC117800561 or CHST7

12. HMR_7552, EC 2.8.2.17, 2.8.2.33
   chondroitin sulfate E (GalNAc4,6diS-GlcA), precursor 4 + PAPS => chondroitin sulfate E (GalNAc4,6diS-GlcA), precursor 5b + H+ + PAP  (Golgi apparatus)
   Genes: CHST15 or LOC117800561 or CHST7

13. HMR_7554
   chondroitin sulfate E (GalNAc4,6diS-GlcA), precursor 5b + PAPS => chondroitin sulfate E (GalNAc4,6diS-GlcA) proteoglycan + H+ + PAP  (Golgi apparatus)
   Evidence: PMID 10956661

14. HMR_7495, EC 2.4.1.175, 2.4.1.226
   chondroitin sulfate A (GalNAc4S-GlcA), B (IdoA2S-GalNAc4S), and E (GalNAc4,6diS-GlcA), precursor 1 + UDP-glucuronate => chondroitin sulfate A (GalNAc4S-GlcA) and B (IdoA2S-GalNAc4S), precursor 2 + H+ + UDP  (Golgi apparatus)
   Genes: CHPF2 or CHSY1 or CHPF or CHSY3

15. HMR_7496, EC 2.4.1.226
   chondroitin sulfate A (GalNAc4S-GlcA) and B (IdoA2S-GalNAc4S), precursor 2 + UDP-N-acetylglucosamine => chondroitin sulfate A (GalNAc4S-GlcA) and B (IdoA2S-GalNAc4S), precursor 3 + H+ + UDP  (Golgi apparatus)
   Genes: CSGALNACT1 or CHSY1 or CHPF or CSGALNACT2 or CHSY3

16. HMR_7497
   chondroitin sulfate A (GalNAc4S-GlcA) and B (IdoA2S-GalNAc4S), precursor 3 => chondroitin sulfate B (IdoA2S-GalNAc4S), precursor 4  (Golgi apparatus)

17. HMR_7509, EC 2.8.2.5, 2.8.2.35
   chondroitin sulfate B (IdoA2S-GalNAc4S), precursor 4 + PAPS => chondroitin sulfate B (IdoA2S-GalNAc4s), precursor 5 + H+ + PAP  (Golgi apparatus)
   Genes: CHST11 or CHST12 or ENSAMEG00000029947

18. HMR_7510, EC 5.1.3.19, 2.8.2.-
   chondroitin sulfate B (IdoA2S-GalNAc4s), precursor 5 + PAPS => chondroitin sulfate B - dermatan sulfate (IdoA2S-GalNAc4S) proteoglycan + H+ + PAP  (Golgi apparatus)
   Genes: DSE or UST

19. HMR_7498
   chondroitin sulfate A (GalNAc4S-GlcA) and B (IdoA2S-GalNAc4S), precursor 3 + PAPS => chondroitin sulfate A (GalNAc4S-GlcA) proteoglycan + H+ + PAP  (Golgi apparatus)
   Genes: CHST11 or CHST12 or ENSAMEG00000029947

20. HMR_7519, EC 2.8.2.17, 2.8.2.33
   chondroitin sulfate precursor (GalNAc-GlcA-(Gal)2-Xyl-L-Ser (protein)) + 2 PAPS => chondroitin sulfate C (GalNAc6S-GlcA) and D (GlcNAc6S-GlcA2S), precursor 1 + 2 H+ + 2 PAP  (Golgi apparatus)
   Genes: CHST15 or LOC117800561 or CHST7

21. HMR_7490
   chondroitin sulfate C (GalNAc6S-GlcA) and D (GlcNAc6S-GlcA2S), precursor 1 + 2 PAPS => chondroitin sulfate E (GalNAc4,6diS-GlcA), precursor 2 + 2 H+ + 2 PAP  (Golgi apparatus)

22. HMR_7520, EC 2.4.1.175, 2.4.1.226
   chondroitin sulfate C (GalNAc6S-GlcA) and D (GlcNAc6S-GlcA2S), precursor 1 + UDP-glucuronate => chondroitin sulfate C (GalNAc6S-GlcA), precursor 2 + H+ + UDP  (Golgi apparatus)
   Genes: CHPF2 or CHSY1 or CHPF or CHSY3

23. HMR_7521, EC 2.4.1.226
   chondroitin sulfate C (GalNAc6S-GlcA), precursor 2 + UDP-N-acetylglucosamine => chondroitin sulfate C (GalNAc6S-GlcA), precursor 3 + H+ + UDP  (Golgi apparatus)
   Genes: CSGALNACT1 or CHSY1 or CHPF or CSGALNACT2 or CHSY3

24. HMR_7522, EC 2.8.2.17, 2.8.2.33
   chondroitin sulfate C (GalNAc6S-GlcA), precursor 3 + PAPS => chondroitin sulfate C (GalNAc6S-GlcA) proteoglycan + H+ + PAP  (Golgi apparatus)
   Genes: CHST15 or LOC117800561 or CHST7

25. HMR_7534, EC 2.8.2.-
   chondroitin sulfate C (GalNAc6S-GlcA) and D (GlcNAc6S-GlcA2S), precursor 1 + PAPS => chondroitin sulfate D (GlcNAc6S-GlcA2S) precursor 2 + H+ + PAP  (Golgi apparatus)
   Genes: UST

26. HMR_7535, EC 2.4.1.175, 2.4.1.226
   chondroitin sulfate D (GlcNAc6S-GlcA2S) precursor 2 + UDP-glucuronate => chondroitin sulfate D (GlcNAc6S-GlcA2S), precursor 3 + H+ + UDP  (Golgi apparatus)
   Genes: CHPF2 or CHSY1 or CHPF or CHSY3

27. HMR_7536, EC 2.4.1.226
   chondroitin sulfate D (GlcNAc6S-GlcA2S), precursor 3 + UDP-N-acetylglucosamine => chondroitin sulfate D (GlcNAc6S-GlcA2S), precursor 4 + H+ + UDP  (Golgi apparatus)
   Genes: CSGALNACT1 or CHSY1 or CHPF or CSGALNACT2 or CHSY3

28. HMR_7537, EC 2.8.2.17, 2.8.2.33
   chondroitin sulfate D (GlcNAc6S-GlcA2S), precursor 4 + PAPS => chondroitin sulfate D (GlcNAc6S-GlcA2S), precursor 5 + H+ + PAP  (Golgi apparatus)
   Genes: CHST15 or LOC117800561 or CHST7

29. HMR_7538, EC 2.8.2.-
   chondroitin sulfate D (GlcNAc6S-GlcA2S), precursor 5 + PAPS => chondroitin sulfate D (GlcNAc6S-GlcA2S) proteoglycan + H+ + PAP  (Golgi apparatus)
   Genes: UST

30. HMR_7207, EC 2.4.1.223
   3-beta-D-glucuronosyl-3-beta-D-galactosyl-4-beta-D-galactosyl-O-beta-D-xylosylprotein + UDP-N-acetylglucosamine => H+ + heparan sulfate, precursor 1 + UDP  (Golgi apparatus)
   Genes: EXTL2 or EXTL3

31. HMR_7208, EC 2.4.1.224, 2.4.1.225
   heparan sulfate, precursor 1 + UDP-glucuronate => H+ + heparan sulfate, precursor 2 + UDP  (Golgi apparatus)
   Genes: EXT1 and ENSAMEG00000004795

32. HMR_7209, EC 2.4.1.223, 2.4.1.224, 2.4.1.225
   heparan sulfate, precursor 2 + UDP-N-acetylglucosamine => H+ + heparan sulfate, precursor 3 + UDP  (Golgi apparatus)
   Genes: (EXT1 and ENSAMEG00000004795) or EXTL1 or EXTL3

33. HMR_7210, EC 2.4.1.224, 2.4.1.225
   heparan sulfate, precursor 3 + UDP-glucuronate => H+ + heparan sulfate, precursor 4 + UDP  (Golgi apparatus)
   Genes: EXT1 and ENSAMEG00000004795

34. HMR_7211, EC 2.4.1.223, 2.4.1.224, 2.4.1.225
   heparan sulfate, precursor 4 + UDP-N-acetylglucosamine => H+ + heparan sulfate, precursor 5 + UDP  (Golgi apparatus)
   Genes: (EXT1 and ENSAMEG00000004795) or EXTL1 or EXTL3

35. HMR_7212, EC 2.4.1.224, 2.4.1.225
   heparan sulfate, precursor 5 + UDP-glucuronate => H+ + heparan sulfate, precursor 6 + UDP  (Golgi apparatus)
   Genes: EXT1 and ENSAMEG00000004795

36. HMR_7213, EC 2.4.1.223, 2.4.1.224, 2.4.1.225
   heparan sulfate, precursor 6 + UDP-N-acetylglucosamine => H+ + heparan sulfate, precursor 7 + UDP  (Golgi apparatus)
   Genes: (EXT1 and ENSAMEG00000004795) or EXTL1 or EXTL3

37. HMR_7214, EC 2.4.1.224, 2.4.1.225
   heparan sulfate, precursor 7 + UDP-glucuronate => H+ + heparan sulfate, precursor 8 + UDP  (Golgi apparatus)
   Genes: EXT1 and ENSAMEG00000004795

38. HMR_7215, EC 2.4.1.223, 2.4.1.224, 2.4.1.225
   heparan sulfate, precursor 8 + UDP-N-acetylglucosamine => H+ + heparan sulfate, precursor 9 + UDP  (Golgi apparatus)
   Genes: (EXT1 and ENSAMEG00000004795) or EXTL1 or EXTL3

39. HMR_7216, EC 2.8.2.8
   4 H2O + heparan sulfate, precursor 9 + 4 PAPS => 4 acetate + 4 H+ + heparan sulfate, precursor 10 + 4 PAP  (Golgi apparatus)
   Genes: NDST1 or LOC100484094 or LOC100465545 or NDST2

40. HMR_7217, EC 5.1.3.17
   heparan sulfate, precursor 10 => heparan sulfate, precursor 11  (Golgi apparatus)
   Genes: GLCE

41. HMR_7218, EC 2.8.2.-
   heparan sulfate, precursor 11 + 2 PAPS => 2 H+ + heparan sulfate, precursor 12 + 2 PAP  (Golgi apparatus)
   Genes: HS2ST1

42. HMR_7219, EC 2.8.2.-
   heparan sulfate, precursor 12 + 3 PAPS => 3 H+ + heparan sulfate, precursor 13 + 3 PAP  (Golgi apparatus)
   Genes: HS6ST2 or HS6ST1 or HS6ST3

43. HMR_7220, EC 2.8.2.23
   heparan sulfate, precursor 13 + PAPS => H+ + heparan sulfate, precursor 14 + PAP  (Golgi apparatus)
   Genes: HS3ST5 or ENSAMEG00000018927 or ENSAMEG00000024188

44. HMR_7221, EC 2.8.2.23, 2.8.2.29
   heparan sulfate, precursor 14 + PAPS => H+ + heparan sulfate, precursor 15 + PAP  (Golgi apparatus)
   Genes: HS3ST2 or HS3ST5 or ENSAMEG00000018927

45. HMR_7222, EC 2.8.2.23, 2.8.2.30
   heparan sulfate, precursor 15 + PAPS => H+ + heparan sulfate proteoglycan + PAP  (Golgi apparatus)
   Genes: HS3ST5 or ENSAMEG00000018927 or LOC100473060 or ENSAMEG00000024188 or HS3ST6 or LOC100477182 or LOC117799192

Genes: ENSAMEG00000011099, XYLT2, B4GALT7, LOC117800749, B3GALT6, B3GAT3, B3GAT1, B3GAT2, CSGALNACT1, CSGALNACT2, EXTL2, EXTL3, EXT1, ENSAMEG00000004795, EXTL1, NDST1, LOC100484094, LOC100465545, NDST2, GLCE, HS2ST1, HS6ST2, HS6ST1, HS6ST3, HS3ST5, ENSAMEG00000018927, ENSAMEG00000024188, HS3ST2, LOC100473060, HS3ST6, LOC100477182, LOC117799192, CHST11, CHST12, ENSAMEG00000029947, LOC117800561, CHST7, CHPF2, CHSY1, CHPF, CHSY3, DSE, UST, CHST15